One subsystem of EMBL GEMs Ectothiorhodospira marina DSM 241, a genome-scale metabolic model of Ectothiorhodospira marina DSM 241: 3 reactions and 2 genes.
The model file names no subsystems; reactions are grouped by the subsystem or pathway that their identifiers have in BiGG, VMH, KEGG or MetaCyc, so a group may be only a fragment of its pathway.

1. Fatty acid  CoA ligase  hexadecanoate, EC 6.2.1.3
   ATP + CoA + Hexadecanoate (n-C16:0) -> AMP + Palmitoyl-CoA (n-C16:0CoA) + Diphosphate  (cytosol)
   Genes: WP_090249954.1 or WP_090252171.1

2. Fatty acid  CoA ligase  hexadecenoate
   ATP + CoA + Hexadecenoate (n-C16:1) -> AMP + Hexadecenoyl-CoA (n-C16:1CoA) + Diphosphate  (cytosol)
   Genes: WP_090249954.1

3. Fatty acid  CoA ligase  octadecenoate
   ATP + CoA + Octadecenoate (n-C18:1) -> AMP + Octadecenoyl-CoA (n-C18:1CoA) + Diphosphate  (cytosol)
   Genes: WP_090249954.1

Subsystem: Fatty acid activation